Organism: Bagarius yarrelli. Proteins placed by automatic annotation (unreviewed entries).

Sub-pathway: AMP from adenine
Step 1 of 1: adenine phosphoribosyltransferase (EC 2.4.2.7). Genes: Baya_1620 (A0A556TLN1)
  AMP + diphosphate = 5-phospho-alpha-D-ribose 1-diphosphate + adenine [RHEA:16609]

Sub-pathway: AMP from adenosine
Step 1 of 1: adenosine kinase (EC 2.7.1.20). Genes: Baya_2035 (A0A556TMT8), Baya_2036 (A0A556TMU5)
  adenosine + ATP = AMP + ADP + H(+) [RHEA:20824]

Pathway: AMP biosynthesis via salvage pathway (purine metabolism) in Bagarius yarrelli.
